Phytohormones > brassinosteroid > perception and signal transduction > BES/BZR-type transcription factor
Arabidopsis thaliana, MapMan bin assignment (Mercator4 X4, Ensembl Plants 39)

Identifier: 11.3.2.4
Parent bin: Phytohormones > brassinosteroid > perception and signal transduction

Genes assigned to this bin (6):
BES1 BEH1 BEH3 BZR1 BEH4 BMY2
